# Bacterial chemotaxis - Marinobacter salinus
KEGG pathway msq02030
Organism: Marinobacter salinus (Prokaryotes > Bacteria > other Gammaproteobacteria > Marinobacter)
Derived from the reference map by orthology, which does not show that the pathway is active here.
Class: Cellular Processes > Cell motility

Chemotaxis is the process by which cells sense chemical gradients in their environment and then move towards more favorable conditions. In chemotaxis, events at the receptors control autophosphorylation of the CheA histidine kinase, and the phosphohistidine is the substrate for the response regulator CheY, which catalyzes the transfer of the phosphoryl group to a conserved aspartate. The resulting CheY-P can interact with the switch mechanism in the motor. This interaction causes a change in behavior, such as in direction or speed of rotation of flagella.

Interactions and regulation (reference wiring, genes placed by orthology)
- BKP64_02950 [cheA] activates BKP64_02940 [cheY], BKP64_02955 [cheB]/BKP64_05990 [cheBR] and BKP64_06605 [cheV]/BKP64_18045 [cheV] by phosphorylation.
- BKP64_02955 [cheB]/BKP64_05990 [cheBR] activates and inhibits BKP64_09215 [mcp] group (BKP64_09215 [mcp], BKP64_13735 [mcp], BKP64_00665 [mcp], BKP64_05555 [mcp], BKP64_05655 [mcp], BKP64_01320 [mcp], BKP64_05855 [mcp], BKP64_01605 [mcp], BKP64_10565 [mcp], BKP64_01845 [mcp], BKP64_06475 [mcp], BKP64_11110 [mcp], BKP64_16035 [mcp], BKP64_07825 [mcp], BKP64_16550 [mcp], BKP64_07910 [mcp], BKP64_08470 [mcp]) and BKP64_17380 [aer]/BKP64_14380 [aer] by demethylation.
- BKP64_17380 [aer]/BKP64_14380 [aer] activates the complex of BKP64_02975 [cheW]/BKP64_02980 [cheW] + BKP64_02950 [cheA].
- BKP64_09215 [mcp] group activates the complex of BKP64_02975 [cheW]/BKP64_02980 [cheW] + BKP64_02950 [cheA].
- BKP64_02940 [cheY] acts indirectly on the complex of BKP64_02875 [fliN] + BKP64_02870 [fliM] + BKP64_02825 [fliG].
- The complex of BKP64_02875 [fliN] + BKP64_02870 [fliM] + BKP64_02825 [fliG] acts indirectly on the complex of motC group (motC, BKP64_01895 [motA], BKP64_15080 [motA], BKP64_13965 [motA]) + BKP64_01900 [motB] group (BKP64_01900 [motB], BKP64_15075 [motB], BKP64_02965 [motB], BKP64_13815 [motB], BKP64_13970 [motB]).
- BKP64_06600 [cheR]/BKP64_05990 [cheBR] activates and inhibits BKP64_09215 [mcp] group and BKP64_17380 [aer]/BKP64_14380 [aer] by methylation.
- BKP64_02945 [cheZ] inhibits BKP64_02940 [cheY] by dephosphorylation.
- BKP64_02875 [fliN] inhibits BKP64_02940 [cheY] by dephosphorylation.

Genes
- BKP64_09215: methyl-accepting chemotaxis protein [K03406]
- BKP64_13735: ATP-binding protein [K03406]
- BKP64_00665: hypothetical protein [K03406]
- BKP64_05555: chemotaxis protein [K03406]
- BKP64_05655: chemotaxis protein [K03406]
- BKP64_01320: chemotaxis protein [K03406]
- BKP64_05855: hypothetical protein [K03406]
- BKP64_01605: chemotaxis protein [K03406]
- BKP64_10565: chemotaxis protein [K03406]
- BKP64_01845: chemotaxis protein [K03406]
- BKP64_06475: chemotaxis protein [K03406]
- BKP64_11110: hypothetical protein [K03406]
- BKP64_16035: methyl-accepting chemotaxis protein [K03406]
- BKP64_07825: chemotaxis protein [K03406]
- BKP64_16550: chemotaxis protein [K03406]
- BKP64_07910: methyl-accepting chemotaxis protein [K03406]
- BKP64_08470: methyl-accepting chemotaxis protein [K03406]
- BKP64_17380: chemotaxis protein [K03776]
- BKP64_14380: chemotaxis protein [K03776]
- BKP64_02950: chemotaxis protein CheA [K03407; EC 2.7.13.3]
- BKP64_02975: chemotaxis protein CheW [K03408]
- BKP64_02980: chemotaxis protein CheW [K03408]
- BKP64_02940: response regulator [K03413]
- BKP64_02945: protein phosphatase [K03414]
- BKP64_02955: chemotaxis response regulator protein-glutamate methylesterase [K03412; EC 3.1.1.61, 3.5.1.44]
- BKP64_05990: hypothetical protein [K13924; EC 2.1.1.80, 3.1.1.61]
- BKP64_06605: chemotaxis protein CheW [K03415]
- BKP64_18045: chemotaxis protein CheW [K03415]
- BKP64_06600: chemotaxis protein [K00575; EC 2.1.1.80]
- BKP64_02825: flagellar motor switch protein FliG [K02410]
- BKP64_02870: flagellar motor switch protein FliM [K02416]
- BKP64_02875: flagellar motor switch protein FliN [K02417]
- BKP64_01895: flagellar motor stator protein MotA [K02556]
- BKP64_15080: flagellar motor protein PomA [K02556]
- motC (BKP64_02960): flagellar motor protein [K02556]
- BKP64_13965: flagellar motor protein PomA [K02556]
- BKP64_01900: hypothetical protein [K02557]
- BKP64_15075: hypothetical protein [K02557]
- BKP64_02965: flagellar motor protein MotD [K02557]
- BKP64_13815: hypothetical protein [K02557]
- BKP64_13970: flagellar motor protein MotB [K02557]
